Threonine and Lysine Metabolism in Legionella lansingensis DSM 19556 ATCC 49751
Subsystem of EMBL GEMs Legionella lansingensis DSM 19556 ATCC 49751, a genome-scale metabolic model of Legionella lansingensis DSM 19556 ATCC 49751. It holds 11 reactions and 12 genes.
The model file names no subsystems; reactions are grouped by the subsystem or pathway that their identifiers have in BiGG, VMH, KEGG or MetaCyc, so a group may be only a fragment of its pathway.

1. Aspartate kinase (ASPK), EC 2.7.2.4
   L-Aspartate + ATP ⇌ 4-Phospho-L-aspartate + ADP  (cytosol)
   Genes: WP_051546231.1 or WP_081778110.1

2. Aspartate-semialdehyde dehydrogenase (ASAD), EC 1.2.1.11
   L-Aspartate 4-semialdehyde + NADP+ + Phosphate ⇌ 4-Phospho-L-aspartate + H+ + NADPH  (cytosol)
   Genes: WP_028373577.1

3. L-allo-threonine dehydrogenase (ATHRDHr), EC 1.1.1.381
   L-Allo-threonine + NADP+ ⇌ L-2-Amino-3-oxobutanoate + H+ + NADPH  (cytosol)
   Genes: WP_028373755.1 or WP_028374171.1

4. Homoserine dehydrogenase (NADPH) (HSDy), EC 1.1.1.3
   L-Homoserine + NADP+ ⇌ L-Aspartate 4-semialdehyde + H+ + NADPH  (cytosol)
   Genes: WP_081778110.1

5. Dihydrodipicolinate synthase (DHDPS)
   L-Aspartate 4-semialdehyde + Pyruvate → 2,3-Dihydrodipicolinate + H+ + 2 H2O  (cytosol)
   Genes: WP_028372706.1

6. Dihydrodipicolinate reductase (NADPH) (DHDPRy), EC 1.3.1.26
   2,3-Dihydrodipicolinate + H+ + NADPH → NADP+ + 2,3,4,5-Tetrahydrodipicolinate  (cytosol)
   Genes: WP_028372311.1

7. Tetrahydrodipicolinate succinylase (THDPS), EC 2.3.1.117
   H2O + Succinyl-CoA + 2,3,4,5-Tetrahydrodipicolinate → CoA + N-Succinyl-2-L-amino-6-oxoheptanedioate  (cytosol)
   Genes: WP_028374408.1 or WP_051546316.1

8. Succinyldiaminopimelate transaminase (SDPTA), EC 2.6.1.17
   2-Oxoglutarate + N-Succinyl-LL-2,6-diaminoheptanedioate ⇌ L-Glutamate + N-Succinyl-2-L-amino-6-oxoheptanedioate  (cytosol)

9. Succinyl-diaminopimelate desuccinylase (SDPDS), EC 3.5.1.18
   H2O + N-Succinyl-LL-2,6-diaminoheptanedioate → LL-2,6-Diaminoheptanedioate + Succinate  (cytosol)
   Genes: WP_028374259.1 or WP_028374409.1

10. Diaminopimelate epimerase (DAPE), EC 5.1.1.7
   LL-2,6-Diaminoheptanedioate ⇌ Meso-2,6-Diaminoheptanedioate  (cytosol)
   Genes: WP_028373325.1

11. Diaminopimelate decarboxylase (DAPDC), EC 4.1.1.20
   Meso-2,6-Diaminoheptanedioate + H+ → CO2 + L-Lysine  (cytosol)
   Genes: WP_081778110.1

Genes: WP_028373577.1, WP_051546231.1, WP_081778110.1, WP_028373755.1, WP_028374171.1, WP_028373325.1, WP_028372311.1, WP_028372706.1, WP_028374259.1, WP_028374409.1, WP_028374408.1, WP_051546316.1